Pathway: Sulfur metabolism - Burkholderia metallica
KEGG pathway bmec00920
Organism: Burkholderia metallica (Prokaryotes > Bacteria > Betaproteobacteria > Burkholderia)
Genes are placed on KEGG's reference pathway by orthology. The organism may not use every step.
Class: Metabolism > Energy metabolism

## Assimilatory sulfate reduction, sulfate => H2S (module M00176, complete in this genome)
(1) Sulfate <=> Adenylyl sulfate. ATP + Sulfate <=> Diphosphate + Adenylyl sulfate (R00529, EC 2.7.7.4). Catalysed by bifunctional enzyme CysN/CysC: WJ16_11265; sulfate adenylyltransferase subunit 1: WJ16_12705; sulfate adenylyltransferase subunit 2: WJ16_11260, WJ16_12710.
(2) Adenylyl sulfate => 3'-Phosphoadenylyl sulfate. ATP + Adenylyl sulfate <=> ADP + 3'-Phosphoadenylyl sulfate (R00509, EC 2.7.1.25). Catalysed by adenylylsulfate kinase: WJ16_03565; bifunctional enzyme CysN/CysC: WJ16_11265.
(3) 3'-Phosphoadenylyl sulfate => Sulfite. Thioredoxin + 3'-Phosphoadenylyl sulfate <=> Thioredoxin disulfide + Sulfite + Adenosine 3',5'-bisphosphate (R02021, EC 1.8.4.8). Catalysed by phosphoadenosine phosphosulfate reductase: WJ16_12715.
(4) Sulfite <=> Hydrogen sulfide. Hydrogen sulfide + 3 NADP+ + 3 H2O <=> Sulfite + 3 NADPH + 3 H+ (R00858, EC 1.8.1.2). Catalysed by sulfite reductase (NADPH) flavoprotein alpha-component: WJ16_27165; sulfite reductase (NADPH) hemoprotein beta-component: WJ16_12725.

## Dimethylsulfoniopropionate (DMSP) degradation, demethylation pathway, DMSP => methanethiol (module M00990, partly present)
(1) S,S-Dimethyl-beta-propiothetin => 3-(Methylthio)propanoate. Reaction R10333. No gene is listed for this step.
(2) 3-(Methylthio)propanoate => 3-(Methylthio)propanoyl-CoA. ATP + 3-(Methylthio)propanoate + CoA <=> AMP + Diphosphate + 3-(Methylthio)propanoyl-CoA (R10820, EC 6.2.1.44). Catalysed by 3-(methylthio)propionyl---CoA ligase: WJ16_09765, WJ16_19995, WJ16_25515.
(3) 3-(Methylthio)propanoyl-CoA => 3-(Methylthio)acryloyl-CoA. 3-(Methylthio)propanoyl-CoA + Acceptor <=> 3-(Methylthio)acryloyl-CoA + Reduced acceptor (R11130, EC 1.3.99.41). Catalysed by 3-(methylsulfanyl)propanoyl-CoA dehydrogenase: WJ16_04965, WJ16_13960, WJ16_17310, WJ16_20035.
(4) 3-(Methylthio)acryloyl-CoA => Methanethiol + Acetaldehyde. Reaction R10936. No gene is listed for this step.

## Further reactions
* L-Serine => O-Acetyl-L-serine. L-Serine + Acetyl-CoA <=> O-Acetyl-L-serine + CoA (R00586, EC 2.3.1.30). Catalysed by serine O-acetyltransferase: WJ16_10735, WJ16_20140, WJ16_21705.
* O-Succinyl-L-homoserine + Hydrogen sulfide => Succinate + L-Homocysteine. O-Succinyl-L-homoserine + Hydrogen sulfide <=> L-Homocysteine + Succinate (R01288, EC 2.5.1.-). Catalysed by O-succinylhomoserine sulfhydrylase: WJ16_23940.
* Hydrogen sulfide => Polysulfide. n Hydrogen sulfide + n Quinone <=> Polysulfide + n Hydroquinone (R10152, EC 1.8.5.4). Catalysed by sulfide:quinone oxidoreductase: WJ16_08910.
* Methanethiol => Hydrogen sulfide. Methanethiol + Oxygen + H2O <=> Hydrogen sulfide + Formaldehyde + Hydrogen peroxide (R01851, EC 1.8.3.4). Catalysed by methanethiol oxidase: WJ16_13205.
* Thiosulfate => Sulfite. Thiosulfate + Cyanide ion <=> Sulfite + Thiocyanate (R01931, EC 2.8.1.1). Catalysed by thiosulfate/3-mercaptopyruvate sulfurtransferase: WJ16_23495.
* L-Homoserine => O-Succinyl-L-homoserine. Succinyl-CoA + L-Homoserine <=> CoA + O-Succinyl-L-homoserine (R01777, EC 2.3.1.46). Catalysed by homoserine O-acetyltransferase/O-succinyltransferase: metX (WJ16_15715).
* Alkanesulfonate => Sulfite. Alkanesulfonate + Reduced FMN + Oxygen <=> Aldehyde + FMN + Sulfite + H2O (R07210, EC 1.14.14.5). Catalysed by FMN reductase: WJ16_19775, WJ16_30590; alkanesulfonate monooxygenase: WJ16_07580, WJ16_21790, WJ16_25345, WJ16_26490.
* Dimethyl sulfone => Methanesulfonic acid. Dimethyl sulfone + 2 Reduced FMN + 2 Oxygen <=> Methanesulfonic acid + Formaldehyde + 2 FMN + 2 H2O (R10203, EC 1.14.14.35). Catalysed by dimethylsulfone monooxygenase: WJ16_19770.
* Methanesulfonic acid => Sulfite. Methanesulfonic acid + Reduced FMN + Oxygen <=> FMN + Sulfite + H2O + Formaldehyde (R10206, EC 1.14.14.34, 1.14.14.5). Catalysed by FMN reductase: WJ16_19775, WJ16_30590; alkanesulfonate monooxygenase: WJ16_07580, WJ16_21790, WJ16_25345, WJ16_26490.

## Other genes on the map
* WJ16_14970: thiosulfate transporter subunit [K02048]
* WJ16_08005: sulfate transporter subunit [K23163]
* WJ16_08010: sulfate transporter [K02046]
* WJ16_08015: sulfate ABC transporter permease [K02047]
* WJ16_08020: sulfate ABC transporter ATP-binding protein [K02045; EC 7.3.2.3]
* WJ16_14685: taurine ABC transporter substrate-binding protein [K15551]
* WJ16_14675: taurine ABC transporter permease [K15552]
* WJ16_14680: nitrate ABC transporter ATP-binding protein [K10831; EC 7.6.2.7]
* WJ16_00185: nitrate ABC transporter substrate-binding protein [K15553]
* WJ16_07485: sulfonate ABC transporter substrate-binding protein [K15553]
* WJ16_16370: ABC transporter substrate-binding protein [K15553]
* WJ16_18315: sulfonate ABC transporter substrate-binding protein [K15553]
* WJ16_21780: nitrate ABC transporter substrate-binding protein [K15553]
* WJ16_22110: nitrate ABC transporter substrate-binding protein [K15553]
* WJ16_24125: ABC transporter substrate-binding protein [K15553]
* WJ16_24165: nitrate ABC transporter substrate-binding protein [K15553]
* WJ16_24170: nitrate ABC transporter substrate-binding protein [K15553]
* WJ16_25315: sulfonate ABC transporter substrate-binding protein [K15553]
* WJ16_25335: ABC transporter substrate-binding protein [K15553]
* WJ16_26495: sulfonate ABC transporter substrate-binding protein [K15553]
* WJ16_27800: sulfonate ABC transporter substrate-binding protein [K15553]
* WJ16_00175: ABC transporter permease [K15554]
* WJ16_07585: ABC transporter permease [K15554]
* WJ16_21770: ABC transporter permease [K15554]
* WJ16_21775: ABC transporter permease [K15554]
* WJ16_24155: taurine ABC transporter permease [K15554]
* WJ16_24160: sulfonate ABC transporter [K15554]
* WJ16_25330: sulfonate ABC transporter permease [K15554]
* WJ16_00180: mannosyltransferase [K15555; EC 7.6.2.14]
* WJ16_07590: aliphatic sulfonate ABC transporter ATP-binding protein [K15555; EC 7.6.2.14]
* WJ16_24150: sulfonate ABC transporter ATP-binding protein [K15555; EC 7.6.2.14]
* WJ16_25325: ABC transporter [K15555; EC 7.6.2.14]

## Modules complete in this genome
* Assimilatory sulfate reduction, sulfate => H2S (M00176)
